Exchange and demand reactions in Xenorhabdus bovienii SS 2004
Subsystem of EMBL GEMs Xenorhabdus bovienii SS 2004, a genome-scale metabolic model of Xenorhabdus bovienii SS 2004. It holds 291 reactions.

Boundary reactions, extracellular space, both ways: (R)-Propane-1,2-diol; D-Glucose; H2O; 1,4-alpha-D-glucan; 2',3'-Cyclic AMP; 2',3'-Cyclic CMP; 2',3'-Cyclic GMP; 2',3'-Cyclic UMP; Meso-2,6-Diaminoheptanedioate; H+; 2 Hydroxymethyl phenol; 2-Phosphoglycolate; D-Glycerate 2-phosphate; 3,4-Dihydroxyphenylacetaldehyde; L-Leucine; 3'-AMP; 3'-cmp; 3'-GMP; 3 Hydroxyphenylacetic acid; 3-Hydroxypropanoate; L-alanine-D-glutamate-meso-2,6-diaminoheptanedioate; 3-Phospho-D-glycerate; 3'-UMP; 4-Hydroxyphenylacetaldehyde; L-Alanine; 4-Hydroxy-L-threonine; Chloride; L-alanine-D-glutamate-meso-2,6-diaminoheptanedioate-D-alanine; L-Arabinose; 4-Aminobutanoate; Acetoacetate; Acetaldehyde; N-Acetyl-D-galactosamine 1-phosphate; N-Acetyl-D-galactosamine; N-Acetyl-D-glucosamine 1-phosphate; N-Acetyl-D-glucosamine; Acetate; Choline; N-Acetyl-D-mannosamine; N-Acetylmuramate; 4-Amino-4-deoxy-L-arabinose modified core oligosaccharide lipid A; Cis-Aconitate; Phosphate; O-Acetyl-L-serine; Adenosine; Inosine; Ammonium; Adenine; Agmatine; 2-Oxoglutarate; L-Malate; D-Alanyl-D-alanine; L-Asparagine; L-Cysteine; D-Alanine; L-Glutamine; Glycine; L-Serine; L-Threonine; L-Arginine; Allantoin; AMP; Cys-Gly; Maltose; Maltotriose; N-Acetyl-D-glucosamine(anhydrous)N-Acetylmuramic acid; D Arabinose; Fe3+; L-Lysine; Ornithine; L-Aspartate; L-Phenylalanine; Arsenite; Arsenate; Potassium; L-Proline; Beta-Alanine; Cellobiose; Methanol; Butyrate (n-C4:0); Benzoate; Calcium; N,N'-diacetylchitobiose; Citrate; Magnesium; Mn2+; Co2+; Zinc; Succinate; Formate; Cold adapted KDO(2)-lipid (A); CMP; CO2; Core oligosaccharide lipid A; Core oligosaccharide lipid A diphosphate; L-Carnitine; Cytosine; Cu2+; Cu+; Hydrogen cyanide; O2; D-Cysteine; L-Glutamate; Cytidine; Deoxyadenosine; Deoxyinosine; DAMP; Decanoate (n-C10:0); DCMP; Deoxycytidine; Dodecanoate (n-C12:0); 2-Dehydro-3-deoxy-D-gluconate; DGMP; Deoxyguanosine; Dihydroxyacetone; DIMP; D-Lactate; Dimethyl sulfide; Dimethyl sulfoxide; Dopamine; Deoxyribose; D-Serine; DTMP; DUMP; Deoxyuridine; (enterobacterial common antigen)x4 core oligosaccharide lipid A; D-Galacturonate; Hexadecanoate (n-C16:0); Hexadecenoate (n-C16:1); Octadecanoate (n-C18:0); Octadecenoate (n-C18:1); Tetradecanoate (n-C14:0); Ethanolamine; Ethanol; H2; D-Fructose 6-phosphate; Formaldehyde; Fe2+; Ferric 2,3-dihydroxybenzoylserine; Enterochelin; Fe-enterobactin; Ferroxamine; Ferroxamine minus Fe(3); Formamide; D-Fructose; D-Fructuronate; L-Fucose; Fumarate; D-Glucose 1-phosphate; Sn-Glycero-3-phosphocholine.

Boundary reactions, extracellular space, both ways: Sn-Glycero-3-phosphoethanolamine; Glycerophosphoglycerol; Sn-Glycero-3-phospho-1-inositol; Glycerophosphoserine; D-Glucose 6-phosphate; Alpha-D-Galactose 1-phosphate; D-Galactose; Beta D-Galactose; D-Galactarate; Galactitol; D-Glucosamine 6-phosphate; D-Glucosamine; GDP; Reduced glutathione; D-Gluconate; D-Glucarate; D-Glucuronate 1-phosphate; D-Glucuronate; Glycerol 3-phosphate; D-Glyceraldehyde; Glycine betaine; Glycerol 2-phosphate; (R)-Glycerate; Glycolate; Glycogen; Glycerol; GMP; Guanosine; Hydrogen peroxide; GTP; Guanine; Hydrogen sulfide; 3-hydroxycinnamic acid; L-Histidine; L-Homoserine; 4-Hydroxyphenylacetate; 3-(3-hydroxy-phenyl)propionate; Hypoxanthine; Hexanoate (n-C6:0); Taurine; Isocitrate; L-Isoleucine; IMP; Indole; Myo-Inositol; KDO(2)-lipid IV(A); Lactose; L-alanine-D-glutamate; L-alanine-L-glutamate; KDO(2)-lipid (A); Lipoate; L-Lactate; D-Malate; Maltohexaose; Maltopentaose; Maltotetraose; D-Mannose 6-phosphate; D-Mannose; Melibiose; L-Methionine; L-Methionine Sulfoxide; L-methionine-R-sulfoxide; Molybdate; Nitrous oxide; Nicotinate; NMN; Nitrite; UMP; N Ribosylnicotinamide C11H15N2O5; Nitrate; Nitric oxide; Uridine; Oxaloacetate; Octanoate (n-C8:0); Orotate; Phenylacetaldehyde; Phenylacetic acid; Phenethylamine; (R)-Pantothenate; Propanal; Propionate (n-C3:0); Phenylpropanoate; Phosphonate; L-Prolinylglycine; O-Phospho-L-serine; Putrescine; Pyridoxamine; Pyruvate; Quinate; UDPglucose; Sulfate; L-Tryptophan; L-Tyrosine; L-Valine; Alpha-D-Ribose 5-phosphate; Raffinose; Spermidine; Thiocyanate; UDPgalactose; Urea; D-Ribose; Salmochelin-S4-Fe-III; Salmochelin-S4; Salicin; D-Sorbitol; Shikimate; Sulfite; Sulfur; Sucrose; D-tartrate; L-tartrate; Tetrathionate; Thiamin; Thymidine; Thymine; L-Threonine O-3-phosphate; Trimethylamine; Trimethylamine N-oxide; Toluene; Trehalose; Thiosulfate; Tetradecenoate (n-C14:1); Tyramine; Phosphotyrosine; UDP-N-acetyl-D-glucosamine; UDP-N-acetyl-D-galactosamine; UDP-D-glucuronate; Uracil; Xanthine; Xanthosine 5'-phosphate; Xanthosine; D-Xylose.

Boundary reactions, cytosol, leaves the system: 2-Octaprenyl-6-hydroxyphenol; P-Cresol; 4-Hydroxy-benzyl alcohol; 5'-deoxyribose; Bis-molybdopterin guanine dinucleotide; Heme O; Lipoate (protein bound); (2R,4S)-2-methyl-2,3,3,4-tetrahydroxytetrahydrofuran; Siroheme.